Glycerolipid metabolism in Diplocloster modestus
Subsystem of 2850322.3 (emmamglass/ProbioticsAndWomensHealth), a genome-scale metabolic model of Diplocloster modestus. It holds 14 reactions and 34 genes.
The model file names no subsystems; reactions are grouped by the subsystem or pathway that their identifiers have in BiGG, VMH, KEGG or MetaCyc, so a group may be only a fragment of its pathway.
The model names genes by KEGG entries, such as bpro:PMF13cell1_02068. These are probably homologs, not this organism's own genes.

reaction | equation | compartment | EC | gene rule | PMID
rxn15469_c: Digalactosyl-diacylglycerol galactohydrolase | 2,3-Di-O-acyl-1-O-(6-O-alpha-D-galactosyl-beta-D-galactosyl)-D- glycerol + H2O <=> MGDG + alpha-D-Galactose | cytosol | 3.2.1.22 | bpro:PMF13cell1_02068 or cthd:CDO33_10450 or cohn:KCTCHS21_21640 or cpra:CPter91_4517 or fpla:A4U99_12085 or ppsc:EHS13_04815 or mas:Mahau_1075 or pyg:AWM70_07895 or paen:P40081_17765 or bpro:PMF13cell1_00611 | -
rxn06145_c: Acyl-Coa:1,2-Diacyl-Sn-Glycerol O-Acyltransferase | Triglyceride + CoA <=> 1,2-Diacyl-sn-glycerol + Acyl-CoA | cytosol | 2.3.1.20 | scb:SCAB_78951 | -
rxn06139_c: ATP:1,2-diacylglycerol 3-phosphotransferase | ATP + 1,2-Diacyl-sn-glycerol <=> 1,2-diacyl-sn-glycerol 3-phosphate + ADP + H+ | cytosol | 2.7.1.107 | apr:Apre_0330 or bacq:DOE78_19320 or csci:HDCHBGLK_00663 | -
rxn06219_c: UDPglucose:1,2-diacylglycerol 3-D-glucosyltransferase | UDP-glucose + 1,2-Diacyl-sn-glycerol <=> Glcbeta1->3acyl2Gro + UDP | cytosol | 2.4.1.157, 2.4.1.336 | ere:EUBREC_2007 or acel:acsn021_07550 or ocy:OSSY52_22400 | -
rxn06671_c: Diglucosyl diacylglycerol synthase | Glcbeta1->3acyl2Gro + UDP-glucose <=> Diglucosyl-diacylglycerol + UDP | cytosol | 2.4.1.-, 2.4.1.315 | ere:EUBREC_2007 or acel:acsn021_07550 | -
rxn06850_c: Phosphatidylglycerol:Membrane-Derived-Oligosaccharide-D-Glucose Glycerophosphotransferase | Phosphatidylglycerol + Diglucosyl-diacylglycerol <=> Glycerophosphoglycoglycerolipid + 1,2-Diacyl-sn-glycerol | cytosol | 2.7.8.20 | prt:AUC31_15395 or ega:AL523_09800 or orn:DV701_17895 | -
rxn15536_c: Diacylglycerol Acylhydrolase | H2O + 1,2-Diacyl-sn-glycerol <=> Carboxylic acid + H+ + Glyceride | cytosol | 3.1.1.3, 3.1.1.79 | cbut:ATN24_11285 | -
rxn15667_c: Monoacylglycerol Acylhydrolase | Glyceride + H2O <=> Carboxylic acid + H+ + Glycerol | cytosol | 3.1.1.23, 3.1.1.79 | erd:G7062_11085 or dmt:DESME_01210 | -
rxn00615_c: ATP:glycerol 3-phosphotransferase | ATP + Glycerol <=> ADP + H+ + Glycerol-3-phosphate | cytosol | 2.7.1.30 | lacy:A4V08_04290 or cct:CC1_13190 or pnp:IJ22_00460 | -
rxn00610_c: Sn-Glycerol-3-Phosphate Phosphohydrolase | Glycerol-3-phosphate + H2O => Glycerol + Phosphate | cytosol | 3.1.3.21 | jte:ASJ30_01335 or sace:GIY23_11315 | -
rxn00762_c: Glycerol:Nad+ 2-Oxidoreductase | NAD + Glycerol <=> NADH + H+ + Glycerone | cytosol | 1.1.1.6 | rto:RTO_06310 or ibu:IB211_00451c or hals:D7D81_01415 or arf:AR1Y2_0177 | -
rxn00768_c: Glycerol Hydro-Lyase (3-Hydroxypropanal-Forming) | Glycerol => 3-Hydroxypropanal + H2O | cytosol | 4.2.1.30 | rgn:RGna_06695 | -
rxn37671_c: Aldose reductase | NADP + Glycerol <=> NADPH + H+ + D-Glyceraldehyde | cytosol | 1.1.1.2, 1.1.1.21, 1.1.1.372 | cdy:F3K33_18785 | -
rxn15315_c: Triacylglycerol acylhydrolase | H2O + Triglyceride <=> 1,2-Diacyl-sn-glycerol + Fatty acid + H+ | cytosol | 3.1.1.3 | cbut:ATN24_11285 | -